# Amino acid metabolism > degradation > gamma-aminobutyrate (GABA) > succinate formation

Organism: Lolium perenne
Source: MapMan bin assignment (PLAZA 5.0)

Amino acid metabolism > degradation > gamma-aminobutyrate (GABA) > succinate formation > NAD-dependent succinic semialdehyde dehydrogenase (1):
V3.Lp_chr6_0G5060

Identifier: 4.2.2.2
Parent bin: Amino acid metabolism > degradation > gamma-aminobutyrate (GABA)
Child terms with annotated genes: Amino acid metabolism > degradation > gamma-aminobutyrate (GABA) > succinate formation > NAD-dependent succinic semialdehyde dehydrogenase (1)
